Pentose phosphate pathway in Enterococcus faecalis ERR2230117
Subsystem of AGORA2 Enterococcus faecalis ERR2230117, a genome-scale metabolic model of Enterococcus faecalis ERR2230117, version 2.01. It holds 24 reactions and 18 genes.

1. Deoxyribokinase, EC 2.7.1.15
   ATP + 2-deoxy-D-ribose => 2-deoxy-D-ribose 5-phosphate(2-) + ADP + proton  (cytosol)
   Genes: ERR2230117.contigs.RAST.CDS.1844

2. 2-Deoxy-D-ribose-5-phosphate acetaldehyde-lyase, EC 4.1.2.4
   2-deoxy-D-ribose 5-phosphate(2-) <=> Acetaldehyde + Glyceraldehyde 3-phosphate  (cytosol)
   Genes: ERR2230117.contigs.RAST.CDS.207

3. Transaldolase, EC 2.2.1.2
   Glyceraldehyde 3-phosphate + Sedoheptulose 7-phosphate <=> D-Erythrose 4-phosphate + D-Fructose 6-phosphate  (cytosol)
   Genes: ERR2230117.contigs.RAST.CDS.517

4. Sedoheptulose 1,7-bisphosphate D-glyceraldehyde-3-phosphate-lyase, EC 4.1.2.13
   Sedoheptulose 1,7-bisphosphate <=> Dihydroxyacetone phosphate + D-Erythrose 4-phosphate  (cytosol)
   Genes: ERR2230117.contigs.RAST.CDS.2699

5. Transketolase, EC 2.2.1.1
   D-Erythrose 4-phosphate + D-xylulose 5-phosphate(2-) <=> D-Fructose 6-phosphate + Glyceraldehyde 3-phosphate  (cytosol)
   Genes: ERR2230117.contigs.RAST.CDS.2063

6. Transketolase, EC 2.2.1.1
   alpha-D-Ribose 5-phosphate + D-xylulose 5-phosphate(2-) <=> Glyceraldehyde 3-phosphate + Sedoheptulose 7-phosphate  (cytosol)
   Genes: ERR2230117.contigs.RAST.CDS.2063

7. ATPSedoheptulose 7-phosphate 1-phosphotransferase, EC 2.7.1.11
   ATP + Sedoheptulose 7-phosphate => ADP + proton + Sedoheptulose 1,7-bisphosphate  (cytosol)
   Genes: ERR2230117.contigs.RAST.CDS.751

8. 2-Deoxy-D-Ribose 1-Phosphate 1, 5-Phosphomutase Ec:5.4.2.7
   2-Deoxy-D-ribose 1-phosphate <=> 2-deoxy-D-ribose 5-phosphate(2-)  (cytosol)
   Genes: ERR2230117.contigs.RAST.CDS.215

9. beta-D-Glucose-6-phosphateNADP+ 1-oxoreductase, EC 1.1.1.49
   beta-D-glucose 6-phosphate + Nicotinamide adenine dinucleotide phosphate <=> 6-phospho-D-glucono-1,5-lactone + proton + Nicotinamide adenine dinucleotide phosphate - reduced  (cytosol)
   Genes: ERR2230117.contigs.RAST.CDS.712

10. 6-Phosphogluconolactonase, EC 3.1.1.31
   6-phospho-D-glucono-1,5-lactone + Water => 6-Phospho-D-gluconate + proton  (cytosol)
   Genes: ERR2230117.contigs.RAST.CDS.792

11. 6-phosphogluconate dehydratase, EC 4.2.1.12
   6-Phospho-D-gluconate => 2-Dehydro-3-deoxy-D-gluconate 6-phosphate + Water  (cytosol)

12. 2-dehydro-3-deoxy-phosphogluconate aldolase, EC 4.1.2.14
   2-Dehydro-3-deoxy-D-gluconate 6-phosphate => Glyceraldehyde 3-phosphate + Pyruvate  (cytosol)

13. Phosphogluconate Dehydrogenase, EC 1.1.1.351, 1.1.1.44
   6-Phospho-D-gluconate + Nicotinamide adenine dinucleotide phosphate => Carbon dioxide + Nicotinamide adenine dinucleotide phosphate - reduced + D-ribulose 5-phosphate(2-)  (cytosol)
   Genes: ERR2230117.contigs.RAST.CDS.755 or ERR2230117.contigs.RAST.CDS.1010

14. Ribulose 5-Phosphate 3-Epimerase, EC 5.1.3.1
   D-ribulose 5-phosphate(2-) <=> D-xylulose 5-phosphate(2-)  (cytosol)
   Genes: ERR2230117.contigs.RAST.CDS.2124 or ERR2230117.contigs.RAST.CDS.987

15. Ribose-5-Phosphate Isomerase, EC 5.3.1.6
   alpha-D-Ribose 5-phosphate <=> D-ribulose 5-phosphate(2-)  (cytosol)
   Genes: ERR2230117.contigs.RAST.CDS.225

16. phosphogluconate dehydrogenase, NAD-dependent
   6-Phospho-D-gluconate + Nicotinamide adenine dinucleotide => Carbon dioxide + Nicotinamide adenine dinucleotide - reduced + D-ribulose 5-phosphate(2-)  (cytosol)
   Genes: ERR2230117.contigs.RAST.CDS.1010 or ERR2230117.contigs.RAST.CDS.755

17. glucose 6-phosphate dehydrogenase
   D-Glucose 6-phosphate + Nicotinamide adenine dinucleotide phosphate => 6-phospho-D-glucono-1,5-lactone + proton + Nicotinamide adenine dinucleotide phosphate - reduced  (cytosol)
   Genes: ERR2230117.contigs.RAST.CDS.712

18. Glucose dehydrogenase (ubiquinone-8 as acceptor)
   D-glucose [extracellular space] + Water [extracellular space] + Ubiquinone-8 [cytosol] => D-gluconate [extracellular space] + proton [extracellular space] + Ubiquinol-8 [cytosol]

19. gluconokinase, EC 2.7.1.12
   ATP + D-gluconate => 6-Phospho-D-gluconate + ADP + proton  (cytosol)
   Genes: ERR2230117.contigs.RAST.CDS.1088

20. beta-D-Glucose:NAD+ 1-oxoreductase, EC 1.1.1.47
   beta D-glucose + Nicotinamide adenine dinucleotide <=> Gluconolactone + proton + Nicotinamide adenine dinucleotide - reduced  (cytosol)
   Genes: ERR2230117.contigs.RAST.CDS.2429

21. beta-D-Glucose:NADP+ 1-oxoreductase, EC 1.1.1.47
   beta D-glucose + Nicotinamide adenine dinucleotide phosphate <=> Gluconolactone + proton + Nicotinamide adenine dinucleotide phosphate - reduced  (cytosol)
   Genes: ERR2230117.contigs.RAST.CDS.2429

22. Phosphopentomutase, EC 5.4.2.-, 5.4.2.2, 5.4.2.7
   alpha-D-Ribose 1-phosphate <=> alpha-D-Ribose 5-phosphate  (cytosol)
   Genes: ERR2230117.contigs.RAST.CDS.215

23. Phosphoribosylpyrophosphate Synthetase, EC 2.7.6.1
   ATP + alpha-D-Ribose 5-phosphate <=> AMP + proton + 5-Phospho-alpha-D-ribose 1-diphosphate  (cytosol)
   Genes: ERR2230117.contigs.RAST.CDS.2289 or ERR2230117.contigs.RAST.CDS.1029

24. Ribokinase, EC 2.7.1.15
   ATP + D-ribose => ADP + proton + alpha-D-Ribose 5-phosphate  (cytosol)
   Genes: ERR2230117.contigs.RAST.CDS.1844

Genes: ERR2230117.contigs.RAST.CDS.1844, ERR2230117.contigs.RAST.CDS.207, ERR2230117.contigs.RAST.CDS.2699, ERR2230117.contigs.RAST.CDS.712, ERR2230117.contigs.RAST.CDS.755, ERR2230117.contigs.RAST.CDS.1010, ERR2230117.contigs.RAST.CDS.1088, ERR2230117.contigs.RAST.CDS.2429, ERR2230117.contigs.RAST.CDS.751, ERR2230117.contigs.RAST.CDS.792, ERR2230117.contigs.RAST.CDS.215, ERR2230117.contigs.RAST.CDS.2289, ERR2230117.contigs.RAST.CDS.1029, ERR2230117.contigs.RAST.CDS.2124, ERR2230117.contigs.RAST.CDS.987, ERR2230117.contigs.RAST.CDS.225, ERR2230117.contigs.RAST.CDS.517, ERR2230117.contigs.RAST.CDS.2063